Pathway: Arginine biosynthesis - Paucimonas lemoignei
KEGG pathway plg00220
Organism: Paucimonas lemoignei (Prokaryotes > Bacteria > Betaproteobacteria > Paucimonas)
Genes are placed on KEGG's reference pathway by orthology. The organism may not use every step.
Class: Metabolism > Amino acid metabolism

[Ornithine biosynthesis, glutamate => ornithine (module M00028, complete in this genome)]
1) L-Glutamate => N-Acetyl-L-glutamate. Acetyl-CoA + L-Glutamate <=> CoA + N-Acetyl-L-glutamate (R00259, EC 2.3.1.1). Catalysed by glutamate N-acetyltransferase / amino-acid N-acetyltransferase: argJ (NCTC10937_01103); amino-acid N-acetyltransferase: argA (NCTC10937_00224); N-acetylglutamate synthase: ypeA (NCTC10937_04445).
2) N-Acetyl-L-glutamate => N-Acetyl-L-glutamate 5-phosphate. ATP + N-Acetyl-L-glutamate <=> ADP + N-Acetyl-L-glutamate 5-phosphate (R02649, EC 2.7.2.8). Catalysed by acetylglutamate kinase: argB (NCTC10937_00186).
3) N-Acetyl-L-glutamate 5-phosphate => N-Acetyl-L-glutamate 5-semialdehyde. N-Acetyl-L-glutamate 5-semialdehyde + Orthophosphate + NADP+ <=> N-Acetyl-L-glutamate 5-phosphate + NADPH + H+ (R03443, EC 1.2.1.38). Catalysed by N-acetyl-gamma-glutamyl-phosphate reductase: argC (NCTC10937_04900).
4) N-Acetyl-L-glutamate 5-semialdehyde => N-Acetylornithine. N-Acetylornithine + 2-Oxoglutarate <=> N-Acetyl-L-glutamate 5-semialdehyde + L-Glutamate (R02283, EC 2.6.1.11). Catalysed by acetylornithine/N-succinyldiaminopimelate aminotransferase: argD1 (NCTC10937_02851).
5) N-Acetylornithine => L-Ornithine. N-Acetylornithine + H2O <=> Acetate + L-Ornithine (R00669, EC 3.5.1.16). Catalysed by acetylornithine deacetylase: argE_1 (NCTC10937_00223), argE_2 (NCTC10937_03191). Alternatively: N-Acetylornithine + L-Glutamate <=> L-Ornithine + N-Acetyl-L-glutamate (R02282, EC 2.3.1.35). Catalysed by glutamate N-acetyltransferase / amino-acid N-acetyltransferase: argJ.

[Arginine biosynthesis, ornithine => arginine (module M00844, complete in this genome)]
1) Carbamoyl phosphate + L-Ornithine => L-Citrulline. Carbamoyl phosphate + L-Ornithine <=> Orthophosphate + L-Citrulline (R01398, EC 2.1.3.3). Catalysed by ornithine carbamoyltransferase: argF (NCTC10937_04225).
2) L-Citrulline + L-Aspartate => N-(L-Arginino)succinate. ATP + L-Citrulline + L-Aspartate <=> AMP + Diphosphate + N-(L-Arginino)succinate (R01954, EC 6.3.4.5). Catalysed by argininosuccinate synthase: argG (NCTC10937_04217).
3) N-(L-Arginino)succinate => L-Arginine + Fumarate. N-(L-Arginino)succinate <=> Fumarate + L-Arginine (R01086, EC 4.3.2.1). Catalysed by argininosuccinate lyase: argH_3 (NCTC10937_03384), argH_2 (NCTC10937_00393), argH_4 (NCTC10937_04615), argH_1 (NCTC10937_00111).

[Ornithine-ammonia cycle (module M00978, partly present)]
1) Ammonia => L-Glutamine. ATP + L-Glutamate + Ammonia <=> ADP + Orthophosphate + L-Glutamine (R00253, EC 6.3.1.2). Catalysed by glutamine synthetase: puuA_3 (NCTC10937_01745), glnT (NCTC10937_03448), glnA (NCTC10937_04987), puuA_1 (NCTC10937_00460), puuA_2 (NCTC10937_00463), puuA_4 (NCTC10937_03848).
2) L-Glutamine => Carbamoyl phosphate. 2 ATP + L-Glutamine + HCO3- + H2O <=> 2 ADP + Orthophosphate + L-Glutamate + Carbamoyl phosphate (R00575, EC 6.3.5.5). Catalysed by carbamoyl-phosphate synthase large subunit: carB (NCTC10937_04526).
3) Carbamoyl phosphate => L-Citrulline. Reaction R01398 (argF), as in step 1 of module M00844.
4) L-Citrulline => N-(L-Arginino)succinate. Reaction R01954 (argG), as in step 2 of module M00844.
5) N-(L-Arginino)succinate => L-Arginine. Reaction R01086 (argH_3, argH_2, argH_4, argH_1), as in step 3 of module M00844.
6) L-Arginine => CO2 + Ammonia. Reaction R13308. No gene is listed for this step.

[Further reactions]
N-Acetyl-L-citrulline => L-Citrulline. N-Acetyl-L-citrulline + H2O <=> Acetate + L-Citrulline (R09107, EC 3.5.1.16). Catalysed by acetylornithine deacetylase: argE_1, argE_2.
L-Glutamate <=> Ammonia. L-Glutamate + NAD+ + H2O <=> 2-Oxoglutarate + Ammonia + NADH + H+ (R00243, EC 1.4.1.2). Catalysed by glutamate dehydrogenase: gdhB (NCTC10937_01798).
L-Glutamine => Ammonia. L-Glutamine + H2O <=> L-Glutamate + Ammonia (R00256, EC 3.5.1.2, 6.3.5.5). Catalysed by glutaminase: glsA (NCTC10937_02876); carbamoyl-phosphate synthase large subunit: carB.
Urea <=> Urea-1-carboxylate. ATP + Urea + HCO3- <=> ADP + Orthophosphate + Urea-1-carboxylate (R00774, EC 6.3.4.6). Catalysed by urea/guanidine carboxylase: accA1_1 (NCTC10937_01303).
Urea-1-carboxylate => CO2. Urea-1-carboxylate + H2O <=> 2 CO2 + 2 Ammonia (R00005, EC 3.5.1.54). Catalysed by allophanate hydrolase: gatA_2 (NCTC10937_01302).
Urea => Ammonia + HCO3-. Urea + 2 H2O <=> HCO3- + 2 Ammonia (R13420, EC 3.5.1.5). Catalysed by urease subunit alpha: ureC (NCTC10937_00810); urease subunit beta: ureB (NCTC10937_00811); urease subunit gamma: ureA (NCTC10937_00814).
2-Oxoglutarate => L-Glutamate. L-Alanine + 2-Oxoglutarate <=> Pyruvate + L-Glutamate (R00258, EC 2.6.1.2). Catalysed by alanine-synthesizing transaminase: NCTC10937_03924.

[Compounds on the reference map, across all species]
CO2; Ammonia; L-Glutamate; 2-Oxoglutarate; L-Aspartate; L-Arginine; L-Glutamine; L-Ornithine; Urea; Fumarate; Carbamoyl phosphate; L-Citrulline; N-Acetylornithine; N-Acetyl-L-glutamate; Urea-1-carboxylate; N-Acetyl-L-glutamate 5-semialdehyde; N-(L-Arginino)succinate; N-Acetyl-L-glutamate 5-phosphate; N-Acetyl-L-citrulline; LysW-L-glutamate; LysW-L-glutamyl 5-phosphate; LysW-L-glutamate 5-semialdehyde; LysW-L-ornithine

[Modules complete in this genome]
Ornithine biosynthesis, glutamate => ornithine (M00028)
Arginine biosynthesis, ornithine => arginine (M00844)

[Related pathways]
Citrate cycle (TCA cycle); Pyrimidine metabolism; Alanine, aspartate and glutamate metabolism; Arginine and proline metabolism; D-Amino acid metabolism; Nitrogen metabolism
